Drug metabolism - other enzymes in unclassified Sutterella (metagenomic species pangenome msp_0466)
Subsystem of Gut microbiome atlas model msp_0466, a genome-scale metabolic model of unclassified Sutterella (metagenomic species pangenome msp_0466). It holds 11 reactions.
The model file names no subsystems; reactions are grouped by the subsystem or pathway that their identifiers have in BiGG, VMH, KEGG or MetaCyc, so a group may be only a fragment of its pathway.

1. 5,6-dihydro-5-fluorouracil amidohydrolase (rxn11755), EC 3.5.2.2
   H2O + 5-Fluorodihydrouracil -> H+ + 2-Fluoro-3-ureidopropionic acid  (cytosol)

2. 5-fluorouridine monophosphate:diphosphate (rxn11759), EC 2.4.2.10
   PRPP + 5-FU -> PPi + 5-Fluorouridine monophosphate  (cytosol)

3. ATP:5-fluorouridine 5'-phosphotransferase (rxn11760), EC 2.7.1.48
   ATP + 5-Fluorouridine <-> ADP + 5-Fluorouridine monophosphate  (cytosol)

4. 6-thioinosine 5'-monophosphate:diphosphate (rxn11765), EC 2.4.2.8
   PRPP + Mercaptopurine <-> PPi + 6-Thioinosine 5'-monophosphate  (cytosol)

5. 6-thioinosine 5'-monophosphate:NAD+ oxidoreductase (rxn11768), EC 1.1.1.205
   H2O + NAD + 6-Thioinosine 5'-monophosphate <-> NADH + H+ + 6-Thioxanthine 5'-monophosphate  (cytosol)

6. 6-methylthiopurine 5'-monophosphate ribonucleotide:diphosphate (rxn11766), EC 2.4.2.8
   PRPP + 6-Methylmercaptopurine -> PPi + 6-Methylthioinosine-5'-monophosphate  (cytosol)

7. 6-thioguanosine monophosphate:diphosphate (rxn11773), EC 2.4.2.8
   PRPP + Thioguanine <-> PPi + 6-Thioguanosine monophosphate  (cytosol)

8. 6-thioxanthine 5'-monophosphate:L-glutamine amido-ligase (rxn11772), EC 6.3.5.2
   PPi + AMP + L-Glutamate + H+ + 6-Thioguanosine monophosphate -> H2O + ATP + L-Glutamine + 6-Thioxanthine 5'-monophosphate  (cytosol)

9. capecitabine hydrolase (rxn12023), EC 3.1.1.1
   H2O + Capecitabine -> CO2 + 5'-Deoxy-5-fluorocytidine + 1-Pentanol  (cytosol)

10. rxn12028, EC 3.1.1.1
   H2O + Irinotecan -> H+ + SN-38 + 1,4'-Bipiperidine-1'-carboxylic acid  (cytosol)

11. rxn12030, EC 3.1.1.1
   H2O + NPC -> H+ + SN-38 + 4-Amino-1-piperidinecarboxylic acid  (cytosol)